EMBL GEMs Rhodospira trueperi ATCC 700224: Glutamate metabolism
Organism: Rhodospira trueperi ATCC 700224
3 reactions and 5 genes.
The model file names no subsystems; reactions are grouped by the subsystem or pathway that their identifiers have in BiGG, VMH, KEGG or MetaCyc, so a group may be only a fragment of its pathway.

reaction | equation | compartment | EC | gene rule | PMID
Glutamine synthetase | ATP + L-Glutamate + Ammonium → ADP + L-Glutamine + H+ + Phosphate | cytosol | 6.3.1.2 | WP_092784864.1 or WP_092787256.1 | -
Glutamate synthase (NADPH) | 2-Oxoglutarate + L-Glutamine + H+ + NADPH → 2 L-Glutamate + NADP+ | cytosol | 1.4.1.13 | WP_092787199.1 and WP_092787201.1 | -
Glutamate dehydrogenase  NAD | L-Glutamate + H2O + NAD+ → 2-Oxoglutarate + H+ + NADH + Ammonium | cytosol | 1.4.1.4 | WP_092783284.1 | -